Pathway: Monobactam biosynthesis - Limihaloglobus sulfuriphilus
KEGG pathway pbas00261
Organism: Limihaloglobus sulfuriphilus (Prokaryotes > Bacteria > Planctomycetota > Limihaloglobus)
Genes are placed on KEGG's reference pathway by orthology. The organism may not use every step.
Only part of this genome's gene assignments is listed here.
Class: Metabolism > Biosynthesis of other secondary metabolites

[Reactions]
  L-Aspartate => 4-Phospho-L-aspartate. ATP + L-Aspartate <=> ADP + 4-Phospho-L-aspartate (R00480, EC 2.7.2.4). Catalysed by aspartate kinase: lysC (SMSP2_01671).
  Pyruvate + L-Aspartate 4-semialdehyde => (2S,4S)-4-Hydroxy-2,3,4,5-tetrahydrodipicolinate. L-Aspartate 4-semialdehyde + Pyruvate <=> (2S,4S)-4-Hydroxy-2,3,4,5-tetrahydrodipicolinate + H2O (R10147, EC 4.3.3.7). Catalysed by 4-hydroxy-tetrahydrodipicolinate synthase: dapA_1 (SMSP2_00187), dapA_2 (SMSP2_00834), dapA_3 (SMSP2_00845), dapA_4 (SMSP2_01511), dapA_5 (SMSP2_01840).
  (2S,4S)-4-Hydroxy-2,3,4,5-tetrahydrodipicolinate => 2,3,4,5-Tetrahydrodipicolinate. 2,3,4,5-Tetrahydrodipicolinate + NAD+ + H2O <=> (2S,4S)-4-Hydroxy-2,3,4,5-tetrahydrodipicolinate + NADH + H+ (R04198, EC 1.17.1.8). Catalysed by 4-hydroxy-tetrahydrodipicolinate reductase: dapB (SMSP2_00730).
  (2S,4S)-4-Hydroxy-2,3,4,5-tetrahydrodipicolinate => 2,3,4,5-Tetrahydrodipicolinate. 2,3,4,5-Tetrahydrodipicolinate + NADP+ + H2O <=> (2S,4S)-4-Hydroxy-2,3,4,5-tetrahydrodipicolinate + NADPH + H+ (R04199, EC 1.17.1.8). Catalysed by 4-hydroxy-tetrahydrodipicolinate reductase: dapB.

[Other genes on the map]
  asd (SMSP2_02599): Aspartate-semialdehyde dehydrogenase [K00133; EC 1.2.1.11]
